MapMan bin: Cellular respiration > oxidative phosphorylation > ATP synthase complex > assembly > chaperone *(ATP10)
Species: Solanum tuberosum
Database: MapMan bin assignment (Mercator4 v7, UniTato)
Identifier: 2.4.6.3.1
Parent bin: Cellular respiration > oxidative phosphorylation > ATP synthase complex > assembly

Genes assigned to this bin (1):
- Soltu.DM.11G021020
